A KEGG organism pathway
Organism: Leptonychotes weddellii (Weddell seal) (Eukaryotes > Animals > Mammals > Carnivora)
Genes are placed on KEGG's reference pathway by orthology. The organism may not use every step.

## Reactions
  3-Methyl-2-oxobutanoic acid => L-Valine. L-Valine + 2-Oxoglutarate <=> 3-Methyl-2-oxobutanoic acid + L-Glutamate (R01214, EC 2.6.1.42). Catalysed by branched-chain amino acid aminotransferase: BCAT2 (102727268), BCAT1 (102729087).
  (S)-3-Methyl-2-oxopentanoic acid => L-Isoleucine. L-Isoleucine + 2-Oxoglutarate <=> (S)-3-Methyl-2-oxopentanoic acid + L-Glutamate (R02199, EC 2.6.1.42). Catalysed by branched-chain amino acid aminotransferase: BCAT2, BCAT1.
  L-Threonine => 2-Oxobutanoate. L-Threonine <=> 2-Oxobutanoate + Ammonia (R00996, EC 4.3.1.19). Catalysed by L-serine/L-threonine ammonia-lyase: SDS (102729546).
  L-Leucine <=> 4-Methyl-2-oxopentanoate. L-Leucine + 2-Oxoglutarate <=> 4-Methyl-2-oxopentanoate + L-Glutamate (R01090, EC 2.6.1.42). Catalysed by branched-chain amino acid aminotransferase: BCAT2, BCAT1.

This pathway is Valine, leucine and isoleucine biosynthesis - Leptonychotes weddellii (Weddell seal).
KEGG pathway lww00290
Class: Metabolism > Amino acid metabolism
